Monobactam biosynthesis - Streptococcus parapneumoniae
KEGG pathway spam00261
Organism: Streptococcus parapneumoniae (Prokaryotes > Bacteria > Bacilli > Streptococcus)
Genes are placed on KEGG's reference pathway by orthology. The organism may not use every step.
Only part of this genome's gene assignments is listed here.
Class: Metabolism > Biosynthesis of other secondary metabolites

Monobactams are beta-lactam antibiotics containing a monocyclic beta-lactam nucleus, which is structurally different from penicillin and cephalosporin core structures with another fused ring. This diagram shows biosynthesis of nocardicin A, a naturally occurring monobactam, via the pentapeptide formed by condensation of L-4-hydroxyphenylglycine (L-pHPG), L-arginine and L-serine. Other naturally occurring monobactams are also shown but the biosynthetic pathway is not yet fully characterized. Sulfazecin and other 3-aminomonobactamic acid derivatives are derived from serine or threonine, and tabtoxinine-beta-lactam is a phytotoxin. Aztreonam, a synthetic monobactam originally isolated as SQ 26,180 from Chromobacterium violaceum, is the first clinically used monobactam.

## Reactions
* Pyruvate + L-Aspartate 4-semialdehyde => (2S,4S)-4-Hydroxy-2,3,4,5-tetrahydrodipicolinate. L-Aspartate 4-semialdehyde + Pyruvate <=> (2S,4S)-4-Hydroxy-2,3,4,5-tetrahydrodipicolinate + H2O (R10147, EC 4.3.3.7). Catalysed by 4-hydroxy-tetrahydrodipicolinate synthase: dapA (SP4011_13090).
* (2S,4S)-4-Hydroxy-2,3,4,5-tetrahydrodipicolinate => 2,3,4,5-Tetrahydrodipicolinate. 2,3,4,5-Tetrahydrodipicolinate + NAD+ + H2O <=> (2S,4S)-4-Hydroxy-2,3,4,5-tetrahydrodipicolinate + NADH + H+ (R04198, EC 1.17.1.8). Catalysed by 4-hydroxy-tetrahydrodipicolinate reductase: dapB (SP4011_06660).
* (2S,4S)-4-Hydroxy-2,3,4,5-tetrahydrodipicolinate => 2,3,4,5-Tetrahydrodipicolinate. 2,3,4,5-Tetrahydrodipicolinate + NADP+ + H2O <=> (2S,4S)-4-Hydroxy-2,3,4,5-tetrahydrodipicolinate + NADPH + H+ (R04199, EC 1.17.1.8). Catalysed by 4-hydroxy-tetrahydrodipicolinate reductase: dapB.

## Other genes on the map
* asd (SP4011_13100): aspartate-semialdehyde dehydrogenase [K00133; EC 1.2.1.11]
